MapMan bin: Protein biosynthesis > ribosome biogenesis > rRNA biosynthesis > post-transcriptional rRNA modification > methylation > C/D small nucleolar ribonucleoprotein (snoRNP) rRNA methylation complex > methyltransferase component Nop1/fibrillarin
Species: Glycine max
Database: MapMan bin assignment (PLAZA 5.0)
Identifier: 17.1.1.2.1.5.1
Parent bin: Protein biosynthesis > ribosome biogenesis > rRNA biosynthesis > post-transcriptional rRNA modification > methylation > C/D small nucleolar ribonucleoprotein (snoRNP) rRNA methylation complex

Genes assigned to this bin (4):
LOC100814656, LOC100788688, LOC100789137, LOC100797625
